tetrahydrofolate biosynthesis II

Organism: Kalanchoe laxiflora
Source: KlaxifloraCyc enzyme list, placed on PMN pathways by enzyme name (computationally predicted pathway/genome database)

Reactions in order:
1. GTP + H2O => H+ + formate + 7,8-dihydroneopterin 3'-triphosphate (EC 3.5.4.16; GTP-CYCLOHYDRO-I-RXN)
   enzyme: GTP cyclohydrolase I, encoded by Kalax.0147s0070, Kalax.0503s0010, Kalax.0108s0053, Kalax.0632s0003
2. 7,8-dihydroneopterin 3'-triphosphate + H2O => H+ + 7,8-dihydroneopterin 3'-phosphate + diphosphate (EC 3.6.1.67; H2NEOPTERINP3PYROPHOSPHOHYDRO-RXN)
   enzyme: dihydroneopterin triphosphate diphosphatase, encoded by Kalax.0500s0021, Kalax.0613s0002, Kalax.0027s0002, Kalax.1335s0005
3. 7,8-dihydroneopterin 3'-phosphate + H2O => D-erythro-7,8-dihydroneopterin + phosphate (EC 3.6.1; DIHYDRONEOPTERIN-MONO-P-DEPHOS-RXN)
   no enzyme is linked to this step in the database
4. D-erythro-7,8-dihydroneopterin => glycolaldehyde + 6-(hydroxymethyl)-7,8-dihydropterin (EC 4.1.2.25; H2NEOPTERINALDOL-RXN)
   enzyme: dihydroneopterin aldolase, encoded by Kalax.0322s0002, Kalax.1589s0001
5. 6-(hydroxymethyl)-7,8-dihydropterin + ATP => H+ + (7,8-dihydropterin-6-yl)methyl diphosphate + AMP (EC 2.7.6.3; H2PTERIDINEPYROPHOSPHOKIN-RXN)
   enzyme: 2-amino-4-hydroxy-6-hydroxymethyldihydropteridine diphosphokinase, encoded by Kalax.0206s0019, Kalax.0009s0131
6. chorismate + L-glutamine => 4-amino-4-deoxychorismate + L-glutamate (EC 2.6.1.85; PABASYN-RXN)
   enzyme: 4-amino-4-deoxychorismate synthase, encoded by Kalax.0297s0013, Kalax.0280s0045
7. 4-amino-4-deoxychorismate => H+ + 4-aminobenzoate + pyruvate (EC 4.1.3.38; ADCLY-RXN)
   enzyme: aminodeoxychorismate lyase, encoded by Kalax.0002s0258, Kalax.0254s0015, Kalax.1014s0001, Kalax.0241s0068, Kalax.0419s0010, Kalax.0112s0036, Kalax.0487s0021
8. (7,8-dihydropterin-6-yl)methyl diphosphate + 4-aminobenzoate => 7,8-dihydropteroate + diphosphate (EC 2.5.1.15; H2PTEROATESYNTH-RXN)
   enzyme: dihydropteroate synthase, encoded by Kalax.0206s0019, Kalax.0009s0131
   follows step 5
9. L-glutamate + 7,8-dihydropteroate + ATP => H+ + 7,8-dihydrofolate monoglutamate + phosphate + ADP (EC 6.3.2.12; DIHYDROFOLATESYNTH-RXN)
   enzyme: dihydrofolate synthetase, encoded by Kalax.0234s0021, Kalax.0566s0004
10. a 7,8-dihydrofolate + NADPH + H+ => a tetrahydrofolate + NADP+ (EC 1.5.1.3; DIHYDROFOLATEREDUCT-RXN)
   enzyme: dihydrofolate reductase, encoded by Kalax.0156s0066, Kalax.0026s0196, Kalax.0044s0012, Kalax.0011s0022, Kalax.0011s0020, Kalax.0011s0021, Kalax.0739s0019
11. a tetrahydrofolate + L-glutamate + ATP => a tetrahydrofolate + ADP + phosphate (EC 6.3.2.17; FOLYLPOLYGLUTAMATESYNTH-RXN)
   enzyme: folylpoly-alpha-glutamate synthetase, encoded by Kalax.0148s0032, Kalax.0457s0021, Kalax.0626s0008, Kalax.0069s0028, Kalax.0048s0007
12. 5,6,7,8-tetrahydrofolate + L-glutamate + ATP => 2 H+ + THF-L-glutamate + ADP + phosphate (EC 6.3.2.17; RXN-6102)
   enzyme: Tetrahydrofolate synthase, encoded by Kalax.0148s0032, Kalax.0457s0021, Kalax.0626s0008, Kalax.0069s0028, Kalax.0048s0007
   follows step 10
13. UDP-α-D-glucose + 4-aminobenzoate => p-aminobenzoate-β-D-glucopyranosyl ester + UDP (RXN-6142)
   no enzyme is linked to this step in the database
   follows step 7
14. a 5,10-methenyltetrahydrofolate + H2O <=> an N10-formyltetrahydrofolate + H+ (EC 3.5.4.9; METHENYLTHFCYCLOHYDRO-RXN)
   enzyme: methenyltetrahydrofolate cyclohydrolase, encoded by Kalax.1055s0008, Kalax.0175s0041, Kalax.0017s0006, Kalax.0077s0013, Kalax.0013s0020, Kalax.0030s0056
15. an N10-formyltetrahydrofolate + ADP + phosphate <=> a tetrahydrofolate + ATP + formate (EC 6.3.4.3; FORMATETHFLIG-RXN)
   enzyme: formate:tetrahydropteroylpolyglutamate ligase, encoded by Kalax.0026s0042, Kalax.0001s0141

Genes (43): Kalax.0147s0070, Kalax.0503s0010, Kalax.0108s0053, Kalax.0632s0003, Kalax.0500s0021, Kalax.0613s0002, Kalax.0027s0002, Kalax.1335s0005, Kalax.0322s0002, Kalax.1589s0001, Kalax.0206s0019, Kalax.0009s0131, Kalax.0297s0013, Kalax.0280s0045, Kalax.0002s0258, Kalax.0254s0015, Kalax.1014s0001, Kalax.0241s0068, Kalax.0419s0010, Kalax.0112s0036, Kalax.0487s0021, Kalax.0234s0021, Kalax.0566s0004, Kalax.0156s0066, Kalax.0026s0196, Kalax.0044s0012, Kalax.0011s0022, Kalax.0011s0020, Kalax.0011s0021, Kalax.0739s0019, Kalax.0148s0032, Kalax.0457s0021, Kalax.0626s0008, Kalax.0069s0028, Kalax.0048s0007, Kalax.1055s0008, Kalax.0175s0041, Kalax.0017s0006, Kalax.0077s0013, Kalax.0013s0020, Kalax.0030s0056, Kalax.0026s0042, Kalax.0001s0141

Identifier: PWY-3742
Pathway class: Folate Biosynthesis
Evidence in the reference record: computational

Summary (from the reference record of this pathway):
General information: Tetrahydrofolate (vitamin B9) and its derivatives, commonly termed folates, are vital cofactors for enzymes mediating one-carbon-transfer reactions [PMID 9190084] [PMID 10785666]. Folates are involved in a wide range of key metabolic functions including the biosynthesis of methionine, purines, thymidylate and panthotenate. In plants folates are also involved in photorespiration, amino acid metabolism and chloroplastic protein biosynthesis [PMID 11960743] [PMID 12644692]. The fluxes through C1 pathways mediated by folates are especially high for methylated compounds such as the secondary metabolites lignin, alkaloids and betaines and for primary metabolites such as choline, pectine and chlorophyll [PMID 11337394]. Although the biosynthetic steps in microbial folate biosynthesis essentially mirror the plant variant several differences are noteworthy. In contrast to the bacteria pathway (superpathway of tetrahydrofolate biosynthesis and salvage) which predominantly takes place in the cytosol, the plant variant of tetrahydrofolate biosynthesis is split between three subcellular compartments [PMID 11960743]. Several plant enzymes involved in the tetrahydrofolate biosynthesis differ from their microbial counterparts with regard to functionality, regulation and composition [PMID 9190084] [PMID 14745019] [PMID 15500462]. Plants prefer the polyglutamylated forms of folates (compare folate polyglutamylation, folate polyglutamylation II) since the turnover rate of those compounds is markedly increased [PMID 9190084] and meets the high demands for folates as observed in plants [PMID 11960743]. In addition the conjugated forms of folate facilitate the retention of the vitamin within the cell and its subcellular compartments [PMID 1916088]. Bacteria, fungi, and plants synthesize folates de novo, but humans are unable to synthesize folate and need a dietary supply. Lack of folate is the most serious vitamin deficiency decease for humans and results in reduced DNA synthesis and cell division rate. Folates are, to a varying degree, all unstable, due to the oxidative cleavage into pteridine and pPABA glutamate moieties which is additionally promoted by light. The high demand for folate in fundamental metabolic processes and their chemical susceptibility to oxygen and light may be part of the difficulties to prevent folate deficiency even in highly developed countries and has aroused intensive research to genetically engineer the folate biosynthetic pathway. Special information: Folates are tripartite molecules and are made up of pterin, p-aminobenzoate (pABA) and glutamate moieties. In plants the pterin moiety is formed from GTP in the cytosol, which couples to pABA (synthesized in plastids) in mitochondria followed by subsequent glutamylation and reduction steps which may take place in cytosol, mitochondria and plastids [PMID 11960743] [PMID 11752472]. The one-carbon units are either attached to the N-5 of the pterin moiety, to the N-10 of the pAPA moiety or are brigded in between those two (e.g. 5,10-methenyl or methylene-THF). Increased efforts in research to unravel the plant folate biosynthesis have recently resulted in the cloning of the missing plant enzymes - aminodeoxychorismate synthase (ADCS) [PMID 14745019], aminodeoxychorismate lyase (ADC lyase) [PMID 15500462] and dihydroneopterin aldolase (DHN aldolase) [PMID 15107504] [PMID 15165863]completing the enzymatic steps in folate biosynthesis. In the pABA branch a reaction unique to plants has been identified, which reversibly converts pABA to its glucose ester by a cytosolic glucosyltransferase. It has been shown that most of the pAPA in plants exists as glucose ester. Although the physiological function of this reaction remains to be elucidated the glucose ester was proposed to be involved in storage and transportation processes of pAPA [PMID 12668665]. The complete set of folate enzymes is only present in mitochondria. However, the recent discovery that folylpolyglutamate synthases are present in cytosol, mitochondria and plastids with each of them encoded by a different gene in Arabidopsis thaliana [PMID 11752472] points to the fact that at least parts of the pathway can be carried out independently in those compartments. Interestingly, the enzyme hydrolyzing the polyglutamylated folates (γ-glutamyl hydrolase) has been found to be an extracellular enzyme in plants [PMID 8912628]. Consequently, the transport and exact conversion of folates and their derivatives within the different cell compartments and their regulation pattern remains to be clarified before successfully attempting the endeavor to genetically engineer this pathway.
